Organism: Vaccinium macrocarpon
Source: MapMan bin assignment (PLAZA 5.0)

Genes assigned to this bin (2):
- vmacro22231
- vmacro11473

MapMan bin: Protein translocation > nucleus > nucleocytoplasmic transport > nuclear pore complex (NPC) > central subcomplex > nucleoporin (NUP98)
Identifier: 23.5.1.1.6.1
Parent bin: Protein translocation > nucleus > nucleocytoplasmic transport > nuclear pore complex (NPC) > central subcomplex
